One subsystem of AGORA2 Dialister succinatiphilus YIT 11850, a genome-scale metabolic model of Dialister succinatiphilus YIT 11850, version 2.01: 4 reactions and 2 genes.

reaction | equation | compartment | EC | gene rule | PMID
Dimethylallyltranstransferase | Dimethylallyl diphosphate + Isopentenyl diphosphate => Geranyl diphosphate + Diphosphate | cytosol | 2.5.1.1 | g.27482.CDS.100 and g.27482.CDS.100 and unknown gene and g.27482.CDS.100 | -
Geranyltranstransferase | Geranyl diphosphate + Isopentenyl diphosphate => Farnesyl diphosphate + Diphosphate | cytosol | 2.5.1.10 | (g.27482.CDS.100 and unknown gene and g.27482.CDS.100 and g.27482.CDS.100) or g.27482.CDS.100 | -
Farnesyltranstransferase | Farnesyl diphosphate + Isopentenyl diphosphate => 2-trans,6-trans,10-trans-geranylgeranyl diphosphate(3-) + Diphosphate | cytosol | 2.5.1.29 | g.27482.CDS.100 | -
Farnesyltranstransferase (Trans, Trans, Cis-Geranylgeranyl Diphosphate-Generating) | Farnesyl diphosphate + Isopentenyl diphosphate => Diphosphate + trans,trans,cis-Geranylgeranyl diphosphate | cytosol | 2.5.1.- | g.27482.CDS.218 | -

Genes: g.27482.CDS.100, g.27482.CDS.218

Subsystem: Cholesterol metabolism